Protein homeostasis > ubiquitin-proteasome system > 26S proteasome > 19S regulatory particle > ATPase components > regulatory component RPT1
Digitaria exilis, MapMan bin assignment (PLAZA 5.0)

Identifier: 19.2.5.2.1.1
Parent bin: Protein homeostasis > ubiquitin-proteasome system > 26S proteasome > 19S regulatory particle > ATPase components

Genes assigned to this bin (3):
- Dexi1A01G0027130
- Dexi1B01G0028340
- Dexi4B01G0007050
